Organism: Phanerochaete carnosa HHB-10118-sp. Proteins placed by automatic annotation (unreviewed entries).

Sub-pathway: 5-amino-1-(5-phospho-D-ribosyl)imidazole from N(2)-formyl-N(1)-(5-phospho-D-ribosyl)glycinamide
Step 1 of 2: phosphoribosylformylglycinamidine synthase (EC 6.3.5.3). Genes: PHACADRAFT_258833 (K5W6I8)
  N(2)-formyl-N(1)-(5-phospho-beta-D-ribosyl)glycinamide + L-glutamine + ATP + H2O = 2-formamido-N(1)-(5-O-phospho-beta-D-ribosyl)acetamidine + L-glutamate + ADP + phosphate + H(+) [RHEA:17129]

Sub-pathway: 5-amino-1-(5-phospho-D-ribosyl)imidazole-4-carboxylate from 5-amino-1-(5-phospho-D-ribosyl)imidazole (carboxylase route)
Step 1 of 1: phosphoribosylaminoimidazole carboxylase (EC 4.1.1.21). Genes: PHACADRAFT_249143 (K5V876)
  5-amino-1-(5-phospho-D-ribosyl)imidazole-4-carboxylate + H(+) = 5-amino-1-(5-phospho-beta-D-ribosyl)imidazole + CO2 [RHEA:10792]

Sub-pathway: 5-amino-1-(5-phospho-D-ribosyl)imidazole-4-carboxamide from 5-amino-1-(5-phospho-D-ribosyl)imidazole-4-carboxylate
Step 2 of 2: adenylosuccinate lyase (EC 4.3.2.2). Genes: PHACADRAFT_261370 (K5VMS8)
  N(6)-(1,2-dicarboxyethyl)-AMP = fumarate + AMP [RHEA:16853]
  (2S)-2-[5-amino-1-(5-phospho-beta-D-ribosyl)imidazole-4-carboxamido]succinate = 5-amino-1-(5-phospho-beta-D-ribosyl)imidazole-4-carboxamide + fumarate [RHEA:23920]
Step 2 of 2: adenylosuccinate lyase (EC 4.3.2.2). Genes: PHACADRAFT_149151 (K5W058)
  (2S)-2-[5-amino-1-(5-phospho-beta-D-ribosyl)imidazole-4-carboxamido]succinate = 5-amino-1-(5-phospho-beta-D-ribosyl)imidazole-4-carboxamide + fumarate [RHEA:23920]
  N(6)-(1,2-dicarboxyethyl)-AMP = fumarate + AMP [RHEA:16853]

Sub-pathway: IMP from 5-formamido-1-(5-phospho-D-ribosyl)imidazole-4-carboxamide
Step 1 of 1: IMP cyclohydrolase (EC 3.5.4.10); phosphoribosylaminoimidazolecarboxamide formyltransferase (EC 2.1.2.3). Genes: PHACADRAFT_178720 (K5UKE8)
  IMP + H2O = 5-formamido-1-(5-phospho-D-ribosyl)imidazole-4-carboxamide [RHEA:18445]
  (6R)-10-formyltetrahydrofolate + 5-amino-1-(5-phospho-beta-D-ribosyl)imidazole-4-carboxamide = 5-formamido-1-(5-phospho-D-ribosyl)imidazole-4-carboxamide + (6S)-5,6,7,8-tetrahydrofolate [RHEA:22192]

Sub-pathway: N(1)-(5-phospho-D-ribosyl)glycinamide from 5-phospho-alpha-D-ribose 1-diphosphate
Step 1 of 2: amidophosphoribosyltransferase (EC 2.4.2.14). Genes: PHACADRAFT_255373 (K5VU49)
  5-phospho-beta-D-ribosylamine + L-glutamate + diphosphate = 5-phospho-alpha-D-ribose 1-diphosphate + L-glutamine + H2O [RHEA:14905]

Not placed at a step:
Other members. Genes: PHACADRAFT_130652 (K5VFX5), PHACADRAFT_111657 (K5WPV2)

Pathway: IMP biosynthesis via de novo pathway (purine metabolism) in Phanerochaete carnosa HHB-10118-sp.
